Organism: Ramlibacter humi. Proteins placed by automatic annotation (unreviewed entries).

Sub-pathway: L-valine from pyruvate
Step 1 of 4: acetolactate synthase (EC 2.2.1.6). Genes: ilvB (EZ216_19335, A0A4Z0BF63), ilvN (EZ216_04615, A0A4Z0CA29), EZ216_04620 (A0A4Z0CBP7)
  2 pyruvate + H(+) = (2S)-2-acetolactate + CO2 [RHEA:25249]
Step 2 of 4: ketol-acid reductoisomerase (NADP(+)) (EC 1.1.1.86); ketol-acid reductoisomerase [NAD(P)(+)] (EC 1.1.1.383). Genes: ilvC (EZ216_04610, A0A4Z0CC15)
  (2R)-2,3-dihydroxy-3-methylbutanoate + NADP(+) = (2S)-2-acetolactate + NADPH + H(+) [RHEA:22068]
  (2R,3R)-2,3-dihydroxy-3-methylpentanoate + NADP(+) = (S)-2-ethyl-2-hydroxy-3-oxobutanoate + NADPH + H(+) [RHEA:13493]
Step 3 of 4: dihydroxy-acid dehydratase (EC 4.2.1.9). Genes: ilvD (EZ216_01430, A0A4Z0C8B1)
  (2R)-2,3-dihydroxy-3-methylbutanoate = 3-methyl-2-oxobutanoate + H2O [RHEA:24809]
  (2R,3R)-2,3-dihydroxy-3-methylpentanoate = (S)-3-methyl-2-oxopentanoate + H2O [RHEA:27694]
Step 4 of 4: branched-chain-amino-acid transaminase (EC 2.6.1.42). Genes: ilvE (EZ216_11520, A0A4Z0BTK5)
  L-leucine + 2-oxoglutarate = 4-methyl-2-oxopentanoate + L-glutamate [RHEA:18321]
  L-valine + 2-oxoglutarate = 3-methyl-2-oxobutanoate + L-glutamate [RHEA:24813]
  L-isoleucine + 2-oxoglutarate = (S)-3-methyl-2-oxopentanoate + L-glutamate [RHEA:24801]

Pathway: L-valine biosynthesis (amino-acid biosynthesis) in Ramlibacter humi.
